Gut microbiome atlas model msp_1844: Histidine metabolism
Organism: unclassified Phascolarctobacterium (metagenomic species pangenome msp_1844)
6 reactions.
The model file names no subsystems; reactions are grouped by the subsystem or pathway that their identifiers have in BiGG, VMH, KEGG or MetaCyc, so a group may be only a fragment of its pathway.

- L-Histidine <-> NH3 + Urocanate in the cytosol. L-Histidine ammonia-lyase (EC 4.3.1.3), no gene assigned.
- H2O + L-histidinol-phosphate -> Phosphate + H+ + L-Histidinol in the cytosol. L-Histidinol-phosphate phosphohydrolase (EC 3.1.3.15), no gene assigned.
- 2-Oxoglutarate + L-histidinol-phosphate <-> L-Glutamate + imidazole acetol-phosphate in the cytosol. 5-Amino-2-oxopentanoate:2-oxoglutarate aminotransferase (EC 2.6.1.9), no gene assigned.
- L-Glutamate + 5-Formiminotetrahydrofolate <-> Tetrahydrofolate + N-Formimino-L-glutamate in the cytosol. 5-Formiminotetrahydrofolate:L-glutamate N-formiminotransferase (EC 2.1.2.5), no gene assigned.
- D-erythro-imidazol-glycerol-phosphate -> H2O + imidazole acetol-phosphate in the cytosol. D-erythro-1-(Imidazol-4-yl)glycerol 3-phosphate hydro-lyase (EC 4.2.1.19), no gene assigned.
- H2O + NAD + Imidazole acetaldehyde -> NADH + 2 H+ + 4-Imidazoleacetate in the cytosol. Imidazole acetaldehyde:NAD+ oxidoreductase (EC 1.2.1.3), no gene assigned.